Organism: Janthinobacterium tructae. Proteins placed by automatic annotation (unreviewed entries).

Sub-pathway: pyridoxal 5'-phosphate from pyridoxine 5'-phosphate
Step 1 of 1: pyridoxal 5'-phosphate synthase (EC 1.4.3.5). Genes: pdxH (FJQ89_15610, A0A4Y6RGY9)
  pyridoxine 5'-phosphate + O2 = pyridoxal 5'-phosphate + H2O2 [RHEA:15149]
  pyridoxamine 5'-phosphate + O2 + H2O = pyridoxal 5'-phosphate + H2O2 + NH4(+) [RHEA:15817]

Pathway: pyridoxal 5'-phosphate salvage (cofactor metabolism) in Janthinobacterium tructae.
